Pyridoxal 5'-phosphate biosynthesis in Secundilactobacillus similis DSM 23365 = JCM 2765

Class: Cofactor biosynthesis. Proteins placed by automatic annotation (unreviewed entries).

Member: pyridoxal 5'-phosphate synthase (glutamine hydrolyzing) (EC 4.3.3.6). Genes: pdxS (FD14_GL002330, A0A0R2FM18)
  aldehydo-D-ribose 5-phosphate + D-glyceraldehyde 3-phosphate + L-glutamine = pyridoxal 5'-phosphate + L-glutamate + phosphate + 3 H2O + H(+) [RHEA:31507]
Member: pyridoxal 5'-phosphate synthase (glutamine hydrolyzing) (EC 4.3.3.6); glutaminase (EC 3.5.1.2). Genes: pdxT (FD14_GL002329, A0A0R2FF70)
  aldehydo-D-ribose 5-phosphate + D-glyceraldehyde 3-phosphate + L-glutamine = pyridoxal 5'-phosphate + L-glutamate + phosphate + 3 H2O + H(+) [RHEA:31507]
  L-glutamine + H2O = L-glutamate + NH4(+) [RHEA:15889]
